Nucleocytoplasmic transport - Mycteria americana (wood stork)
KEGG pathway mame03013
Organism: Mycteria americana (wood stork) (Eukaryotes > Animals > Birds > other Neoaves)
Genes are placed on KEGG's reference pathway by orthology. The organism may not use every step.
Only part of this genome's gene assignments is listed here.
Class: Genetic Information Processing > Translation

Genes
- EEF1A1 (142408125): elongation factor 1-alpha [K03231]
- EEF1A2 (142417066): elongation factor 1-alpha [K03231]
- SENP2 (142412428): sentrin-specific protease 2 (axin associating molecule) [K03345; EC 3.4.22.68]
- NMD3 (142412131): 60S ribosomal export protein NMD3 [K07562]
- TPR (142412474): nucleoprotein TPR [K09291]
- UBE2I (142415860): ubiquitin-conjugating enzyme E2 I [K10577]
- SUMO3 (142412454): small ubiquitin-related modifier [K12160]
- SUMO1 (142414793): small ubiquitin-related modifier [K12160]
- SUMO2 (142417688): small ubiquitin-related modifier [K12160]
- RGPD4 (142420813): E3 SUMO-protein ligase RanBP2 [K12172; EC 2.3.2.-]
- 142403421: ATP-dependent RNA helicase UAP56/SUB2 [K12812; EC 5.6.2.7]
- 142403264: apoptotic chromatin condensation inducer in the nucleus [K12875]
- RBM8A (142420804): RNA-binding protein 8A [K12876]
- MAGOH (142412893): protein mago nashi [K12877]
- THOC1 (142406065): THO complex subunit 1 [K12878]
- THOC2 (142415339): THO complex subunit 2 [K12879]
- THOC3 (142413453): THO complex subunit 3 [K12880]
- ALYREF (142417942): THO complex subunit 4 [K12881]
- NCBP1 (142402713): nuclear cap-binding protein subunit 1 [K12882]
- 142403044: nuclear cap-binding protein subunit 1 [K12882]
- NCBP2 (142412282): nuclear cap-binding protein subunit 2 [K12883]
- 142415022: nuclear cap-binding protein subunit 2 [K12883]
- EIF4A3 (142407353): ATP-dependent RNA helicase [K13025; EC 5.6.2.7]
- PNN (142410506): pinin [K13114]
- SNUPN (142411579): snurportin-1 [K13151]
- SRRM1 (142419255): serine/arginine repetitive matrix protein 1 [K13171]
- THOC5 (142416390): THO complex subunit 5 [K13174]
- THOC7 (142415799): THO complex subunit 7 [K13176]
- SEC13 (142415764): protein transport protein SEC13 [K14004]
- NXT2 (142415109): NTF2-related export protein 1/2 [K14285]
- XPOT (142406246): exportin-T [K14288]
- XPO5 (142407080): exportin-5 [K14289]
- XPO1 (142407438): exportin-1 [K14290]
- PHAX (142421740): phosphorylated adapter RNA export protein [K14291]
- KPNB1 (142419601): importin subunit beta-1 [K14293]
- PYM1 (142421042): partner of Y14 and mago [K14294]
- NUP50 (142412354): nuclear pore complex protein Nup50 [K14295]
- NUP153 (142405801): nuclear pore complex protein Nup153 [K14296]
- NUP98 (142404485): nuclear pore complex protein Nup98-Nup96 [K14297]
- RAE1 (142416920): mRNA export factor [K14298]
- NUP133 (142406980): nuclear pore complex protein Nup133 [K14300]
- NUP107 (142406434): nuclear pore complex protein Nup107 [K14301]
- NUP37 (142410379): nuclear pore complex protein Nup37 [K14302]
- NUP160 (142409978): nuclear pore complex protein Nup160 [K14303]
- NUP85 (142417685): nuclear pore complex protein Nup85 [K14304]
- NUP43 (142408462): nuclear pore complex protein Nup43 [K14305]
- 142415018: nuclear pore glycoprotein p62-like isoform X1 [K14306]
- NUP58 (142404286): nucleoporin p58/p45 [K14307]
- NUP54 (142409584): nuclear pore complex protein Nup54 [K14308]
- NUP93 (142413862): nuclear pore complex protein Nup93 [K14309]
- NUP205 (142408097): nuclear pore complex protein Nup205 [K14310]
- NUP188 (142418137): nuclear pore complex protein Nup188 [K14311]
- NUP155 (142421608): nuclear pore complex protein Nup155 [K14312]
- NUP35 (142414413): nuclear pore complex protein Nup53 [K14313]
- NUP210 (142415559): nuclear pore complex protein Nup210 [K14314]
- NUP210L (142420572): nuclear pore complex protein Nup210 [K14314]
- NDC1 (142412896): nucleoporin NDC1 [K14315]
- 142417535: nuclear pore complex protein Nup121 [K14316]
- NUP214 (142418058): nuclear pore complex protein Nup214 [K14317]
- RANGAP1 (142409004): Ran GTPase-activating protein 1 [K14319]
- AAAS (142421094): aladin [K14320]
- NUP42 (142405489): nucleoporin-like protein 2 [K14321]
- CASC3 (142419896): protein CASC3 [K14323]
- SAP18 (142404299): histone deacetylase complex subunit SAP18 [K14324]
- RNPS1 (142415950): RNA-binding protein with serine-rich domain 1 [K14325]
- UPF1 (142420308): regulator of nonsense transcripts 1 [K14326; EC 5.6.2.5, 5.6.2.3]
- UPF2 (142419668): regulator of nonsense transcripts 2 [K14327]
- UPF3B (142415084): regulator of nonsense transcripts 3 [K14328]
- UPF3A (142420898): regulator of nonsense transcripts 3 [K14328]
- KPNA5 (142408291): importin subunit alpha-6/7 [K15042]
- KPNA6 (142419331): importin subunit alpha-6/7 [K15042]
- KPNA7 (142416112): importin subunit alpha-1/8 [K15043]
- KPNA2 (142417767): importin subunit alpha-1/8 [K15043]
- TNPO3 (142413738): transportin-3 [K15436]
- CSE1L (142416822): exportin-2 (importin alpha re-exporter) [K18423]
- XPO7 (142420017): exportin-7 [K18460]
- 142418394: ATP-dependent RNA helicase DDX19/DBP5 [K18655; EC 5.6.2.7]
- GLE1 (142418191): nucleoporin GLE1 [K18723]
- TNPO2 (142421290): transportin-2 [K18727]
- TNPO1 (142402755): transportin-1 [K18752]
- IPO4 (142404227): importin-4 [K20221]
- IPO5 (142421619): importin-5 [K20222]
- IPO7 (142410156): importin-7 [K20223]
- IPO9 (142419184): importin-9 [K20224]
- TMEM33 (142409026): transmembrane protein 33 [K20724]
- KPNA3 (142403612): importin subunit alpha-4/3 [K23583]
- KPNA4 (142412128): importin subunit alpha-4/3 [K23583]
- KPNA1 (142414349): importin subunit alpha-5 [K23940]
- 142407562: protein ELYS-like [K25129]
- IPO11 (142421898): importin-11 [K25201]
- XPO4 (142404305): exportin-4 [K25203]
- XPO6 (142416209): exportin-6 [K25204]
